# Methane metabolism - Caproicibacterium lactatifermentans
KEGG pathway clf00680
Organism: Caproicibacterium lactatifermentans (Prokaryotes > Bacteria > Clostridia > Caproicibacterium)
Derived from the reference map by orthology, which does not show that the pathway is active here.
Only part of this genome's gene assignments is listed here.
Class: Metabolism > Energy metabolism

[Formaldehyde assimilation, ribulose monophosphate pathway (module M00345, partly present)]
1) D-Ribulose 5-phosphate + Formaldehyde => D-arabino-Hex-3-ulose 6-phosphate. Reaction R05338.
2) D-arabino-Hex-3-ulose 6-phosphate => D-Fructose 6-phosphate. Reaction R05339.
3) D-Fructose 6-phosphate => D-Fructose 1,6-bisphosphate. ATP + D-Fructose 6-phosphate <=> ADP + D-Fructose 1,6-bisphosphate (R00756, EC 2.7.1.11). Catalysed by 6-phosphofructokinase 1: pfkA (GJQ69_04465).
4) D-Fructose 1,6-bisphosphate <=> D-Glyceraldehyde 3-phosphate. D-Fructose 1,6-bisphosphate <=> Glycerone phosphate + D-Glyceraldehyde 3-phosphate (R01068, EC 4.1.2.13). Catalysed by fructose-bisphosphate aldolase, class II: fba (GJQ69_00410).

[Further reactions]
2-Phospho-D-glycerate <=> Phosphoenolpyruvate. 2-Phospho-D-glycerate <=> Phosphoenolpyruvate + H2O (R00658, EC 4.2.1.11). Catalysed by enolase 1/2/3: eno (GJQ69_05710).
Acetyl phosphate <=> Acetyl-CoA. Acetyl-CoA + Orthophosphate <=> CoA + Acetyl phosphate (R00230, EC 2.3.1.8). Catalysed by phosphate acetyltransferase: pta (GJQ69_02655).
D-Fructose 1,6-bisphosphate => D-Fructose 6-phosphate. D-Fructose 1,6-bisphosphate + H2O <=> D-Fructose 6-phosphate + Orthophosphate (R00762, EC 3.1.3.11). Catalysed by fructose-1,6-bisphosphatase III: GJQ69_06800.
3-Phosphonooxypyruvate => O-Phospho-L-serine. O-Phospho-L-serine + 2-Oxoglutarate <=> 3-Phosphonooxypyruvate + L-Glutamate (R04173, EC 2.6.1.52). Catalysed by phosphoserine aminotransferase: serC (GJQ69_08265).
